Legionella jordanis NCTC11533
=============================

Carbohydrate-active enzymes of this genome, by CAZy family (locus or protein name [GenBank protein]).
Taxonomy ID: 456
Lineage: cellular organisms; Bacteria; Pseudomonadati; Pseudomonadota; Gammaproteobacteria; Legionellales; Legionellaceae; Legionella
Glycoside Hydrolases (GH) in 27 proteins; GlycosylTransferases (GT) in 23 proteins; Carbohydrate Esterases (CE) in 1 proteins; Auxiliary Activitys (AA) in 1 proteins; Carbohydrate-Binding Modules (CBM) in 5 proteins

GH3
  NCTC11533_00023 (YbbD) [VEH11208.1]
  NCTC11533_01081 (BglX) [VEH12231.1]
GH5
  NCTC11533_00978 (CelC) [VEH12129.1]
  NCTC11533_01856 (EgL) [VEH12993.1]
GH13
  NCTC11533_01541 (AmY) [VEH12682.1]
  NCTC11533_01535 (Glge2) [VEH12676.1]
  NCTC11533_01540 (TreY) [VEH12681.1]
  NCTC11533_01536 (TreS) [VEH12677.1]
GH15
  NCTC11533_01260 [VEH12407.1]
GH18
  NCTC11533_02547 (ChiA) [VEH13669.1]
  NCTC11533_01006 (ChiD) [VEH12157.1]
  NCTC11533_01015 [VEH12166.1]
GH23
  NCTC11533_01974 (SlT) [VEH13110.1]
GH23+CBM50+CBM50+CBM50
  NCTC11533_01183 (MltD) [VEH12332.1]
GH37
  NCTC11533_01787 (TreF) [VEH12926.1]
GH57
  NCTC11533_01539 (AmyA) [VEH12680.1]
GH73
  NCTC11533_01126 (FlgJ) [VEH12276.1]
GH77+GH13
  NCTC11533_01537 (GlgB) [VEH12678.1]
GH81
  NCTC11533_01371 [VEH12515.1]
  NCTC11533_00212 [VEH11395.1]
GH102
  NCTC11533_01619 (MltA) [VEH12760.1]
GH103
  NCTC11533_00041 (Mltb_1) [VEH11226.1]
  NCTC11533_02080 (Mltb_2) [VEH13215.1]
GHnc
  NCTC11533_01236 [VEH12383.1]
  NCTC11533_01437 (Rlpa_2) [VEH12580.1]
GT2
  NCTC11533_00092 [VEH11277.1]
  NCTC11533_01022 (IcaA) [VEH12173.1]
  NCTC11533_01913 (Kfoc_1) [VEH13049.1]
  NCTC11533_00954 (Arnc_1) [VEH12106.1]
  NCTC11533_01938 (Arnc_2) [VEH13074.1]
  NCTC11533_01875 (SunS) [VEH13012.1]
  NCTC11533_01934 (Kfoc_2) [VEH13070.1]
  NCTC11533_01370 (PgaC) [VEH12514.1]
GT4
  NCTC11533_01929 (fragment) [VEH13065.1]
  NCTC11533_01915 (MshA) [VEH13051.1]
  NCTC11533_02022 (Capm_2) [VEH13157.1]
  NCTC11533_01928 (fragment) [VEH13064.1]
  NCTC11533_01932 (Capm_1) [VEH13068.1]
GT9
  NCTC11533_02366 (RfaQ) (fragment) [VEH13494.1]
GT19
  NCTC11533_01295 (LpxB) [VEH12442.1]
GT28
  NCTC11533_01885 (MurG) [VEH13022.1]
GT30
  NCTC11533_00740 (WaaA) [VEH11895.1]
GT51
  NCTC11533_01432 (PbpD) [VEH12575.1]
  NCTC11533_00963 (MrcA) [VEH12115.1]
GT83
  NCTC11533_00647 [VEH11805.1]
GT119
  NCTC11533_02579 (FtsW) [VEH13701.1]
  NCTC11533_01298 (MrdB) [VEH12445.1]
GT121
  NCTC11533_01874 [VEH13011.1]
CE11
  NCTC11533_02572 (LpxC) [VEH13694.1]
AA10
  NCTC11533_01785 (GbpA) [VEH12924.1]
CBM32
  NCTC11533_00102 [VEH11287.1]
CBM48+GH13
  NCTC11533_01538 (TreZ) [VEH12679.1]
CBM50
  NCTC11533_01173 (NlpD) [VEH12322.1]
  NCTC11533_02370 (AmiB) [VEH13498.1]